A KEGG organism pathway
Organism: Sinorhizobium mexicanum (Prokaryotes > Bacteria > Alphaproteobacteria > Sinorhizobium)
The steps and any description are KEGG's general ones. This genome's genes are matched to them by orthology.

Genes:
- fliE (FKV68_03655): flagellar hook-basal body complex protein FliE [K02408]
- fliF (FKV68_03580): flagellar M-ring protein FliF [K02409]
- fliG (FKV68_03605): flagellar motor switch protein FliG [K02410]
- fliI (FKV68_03635): flagellar protein export ATPase FliI [K02412; EC 7.4.2.8]
- FKV68_03685: flagellar basal body-associated FliL family protein [K02415]
- FKV68_03615: flagellar motor switch protein FliM [K02416]
- fliN (FKV68_03610): flagellar motor switch protein FliN [K02417]
- fliP (FKV68_03690): flagellar type III secretion system pore protein FliP [K02419]
- fliQ (FKV68_03780): flagellar biosynthetic protein FliQ [K02420]
- fliR (FKV68_03790): flagellar type III secretion system protein FliR [K02421]
- flhA (FKV68_03785): flagellar biosynthesis protein FlhA [K02400]
- flhB (FKV68_03600): flagellar biosynthesis protein FlhB [K02401]
- flgA (FKV68_03665): flagellar basal body P-ring formation protein FlgA [K02386]
- flgB (FKV68_03645): flagellar basal body rod protein FlgB [K02387]
- flgC (FKV68_03650): flagellar basal body rod protein FlgC [K02388]
- flgD (FKV68_03775): flagellar hook assembly protein FlgD [K02389]
- flgE (FKV68_03750): flagellar hook protein FlgE [K02390]
- flgF (FKV68_03630): flagellar basal-body rod protein FlgF [K02391]
- flgG (FKV68_03660): flagellar basal-body rod protein FlgG [K02392]
- FKV68_03680: flagellar basal body L-ring protein FlgH [K02393]
- FKV68_03670: flagellar basal body P-ring protein FlgI [K02394]
- FKV68_03800: rod-binding protein [K02395]
- flgK (FKV68_03755): flagellar hook-associated protein FlgK [K02396]
- FKV68_03760: flagellar hook-associated family protein [K02397]
- FKV68_03700: flagellin [K02406]
- FKV68_03705: flagellin [K02406]
- FKV68_03710: flagellin [K02406]
- motA (FKV68_03620): flagellar motor stator protein MotA [K02556]
- FKV68_17660: peptidoglycan -binding protein [K02557]
- FKV68_03725: MotB family protein [K02557]
- FKV68_03730: chemotaxis protein [K10564]
- FKV68_03735: flagellar hook-length control protein FliK [K10565]
- FKV68_20200: amino acid ABC transporter substrate-binding protein [K02424]
- rpoD (FKV68_14950): RNA polymerase sigma factor RpoD [K03086]
- rpoN (FKV68_24175): RNA polymerase factor sigma-54 [K03092]
- rpoN (FKV68_02330): RNA polymerase factor sigma-54 [K03092]

The pathway described above: Flagellar assembly - Sinorhizobium mexicanum
KEGG pathway emx02040
Class: Cellular Processes > Cell motility
